Pathway: Cytokine-cytokine receptor interaction - Nothoprocta perdicaria (Chilean tinamou)
KEGG pathway npd04060
Organism: Nothoprocta perdicaria (Chilean tinamou) (Eukaryotes > Animals > Birds > Palaeognathae)
Genes are placed on KEGG's reference pathway by orthology. The organism may not use every step.
Class: Environmental Information Processing > Signaling molecules and interaction

## Interactions and regulation (reference wiring, genes placed by orthology)
IL6 activates the complex of IL6ST + IL6R.
112951392 [IFNA]/112956287 [IFNA] activates the complex of IFNAR2 + IFNAR1.
112945405 [CCL1] activates 112951437 [CCR8]/112953955 [CCR8] and ACKR4.
112947121 [CCL19] activates ACKR4 and CCR7.
112947131 [CCL21] activates ACKR4 and CCR7.
112956739 [CCL4]/112956741 [CCL4] activates 112943625 [CCR5]/112943643 [CCR5].
112950070 [IL8]/112950072 [IL8]/112950088 [IL8] activates 112951499 [CXCR2].
IL4 activates the complex of IL4R + IL2RG.
IL12A/IL12B/112954032 [IL12B] activates the complex of IL12RB2 + IL12RB1.
IL23A activates the complex of IL12RB1 + IL23R.
IFNG activates the complex of IFNGR2 + IFNGR1.
FASLG activates FAS.
TGFB2 is linked to the complex of TGFBR1 + TGFBR2/112954963 [TGFBR2] (relation type not given).
TGFB3 is linked to the complex of TGFBR1 + TGFBR2/112954963 [TGFBR2] and the complex of ACVRL1 + TGFBR2/112954963 [TGFBR2] (relation type not given).
BMP2/112943958 [BMP2]/112958058 [BMP2] activates the complex of BMPR1A + ACVR2A, the complex of BMPR1A + ACVR2B, the complex of BMPR1A + BMPR2, the complex of ACVR2A + BMPR1B, the complex of BMPR1B + ACVR2B and the complex of BMPR2 + BMPR1B.
BMP4 activates the complex of BMPR1A + ACVR2A, the complex of BMPR1A + ACVR2B, the complex of BMPR1A + BMPR2, the complex of ACVR2A + BMPR1B, the complex of BMPR1B + ACVR2B and the complex of BMPR2 + BMPR1B.
GDF5 activates the complex of BMPR1A + ACVR2A, the complex of BMPR1A + ACVR2B, the complex of BMPR1A + BMPR2, the complex of ACVR2A + BMPR1B, the complex of BMPR1B + ACVR2B and the complex of BMPR2 + BMPR1B.
GDF6 activates the complex of BMPR1A + ACVR2A, the complex of BMPR1A + ACVR2B, the complex of BMPR1A + BMPR2, the complex of ACVR2A + BMPR1B, the complex of BMPR1B + ACVR2B and the complex of BMPR2 + BMPR1B.
112943292 [CCL17] activates CCR4.
112956740 [CCL5] activates CCR4 and 112943625 [CCR5]/112943643 [CCR5].
IL15 activates the complex of IL2RG + IL2RB.
IL1B activates the complex of IL1RAP + 112954964 [IL1R1] and IL1R2.
TNFSF15 activates TNFRSF25.
TNFSF10 activates TNFRSF10B.
GDF2 is linked to the complex of ACVRL1 + ACVR2A and the complex of ACVRL1 + BMPR2 (relation type not given).
BMP10 is linked to the complex of ACVRL1 + ACVR2A and the complex of ACVRL1 + BMPR2 (relation type not given).
INHA is linked to ACVR2A and ACVR2B (relation type not given).
BMP3 is linked to ACVR2B (relation type not given).
GDF7 activates the complex of BMPR1A + ACVR2A, the complex of BMPR1A + ACVR2B, the complex of BMPR1A + BMPR2, the complex of ACVR2A + BMPR1B, the complex of BMPR1B + ACVR2B and the complex of BMPR2 + BMPR1B.
BMP15 activates the complex of BMPR2 + BMPR1B.
112950270 [CXCL13] activates CXCR5.
CXCL12 activates CXCR4 and ACKR3.
CLCF1 activates the complex of CNTFR + LIFR + IL6ST.
CNTF activates the complex of CNTFR + LIFR + IL6ST.
LIF activates the complex of LIFR + IL6ST.
IL18 activates the complex of IL18RAP + IL18R1.
EDA activates EDAR.
EDA activates EDA2R.
NGF activates NGFR.
GDF10 is linked to the complex of ACVR1B + ACVR2A (relation type not given).
GDF11 is linked to the complex of TGFBR1 + ACVR2A, the complex of TGFBR1 + ACVR2B, the complex of ACVR1B + ACVR2A and the complex of ACVR1B + ACVR2B (relation type not given).
IL4 activates IL4R, the complex of IL13RA1 + IL4R and the complex of IL4R + IL13RA2.
112948972 [IL17A] activates IL17RA.
TNFSF11 activates TNFRSF11B and TNFRSF11A.
INHBA is linked to the complex of ACVR1B + ACVR2A and the complex of ACVR1B + ACVR2B (relation type not given).
INHBB is linked to the complex of ACVR1B + ACVR2A, the complex of ACVR1B + ACVR2B, the complex of ACVR1C + ACVR2A and the complex of ACVR1C + ACVR2B (relation type not given).
GDF1 is linked to the complex of ACVR1B + ACVR2A, the complex of ACVR1B + ACVR2B, the complex of ACVR1C + ACVR2A and the complex of ACVR1C + ACVR2B (relation type not given).
112950158 [NODAL] is linked to the complex of ACVR1B + ACVR2A, the complex of ACVR1B + ACVR2B, the complex of ACVR1C + ACVR2A and the complex of ACVR1C + ACVR2B (relation type not given).
MSTN activates the complex of TGFBR1 + ACVR2B and the complex of ACVR1B + ACVR2B.
BMP5 activates the complex of ACVR2A + ACVR1, the complex of ACVR1 + ACVR2B, the complex of BMPR2 + ACVR1, the complex of BMPR1A + ACVR2A, the complex of BMPR1A + ACVR2B, the complex of BMPR1A + BMPR2, the complex of BMPR1B + ACVR2A, the complex of BMPR1B + ACVR2B and the complex of BMPR2 + BMPR1B.
BMP6 activates the complex of ACVR2A + ACVR1, the complex of ACVR1 + ACVR2B, the complex of BMPR2 + ACVR1, the complex of BMPR1A + ACVR2A, the complex of BMPR1A + ACVR2B, the complex of BMPR1A + BMPR2, the complex of BMPR1B + ACVR2A, the complex of BMPR1B + ACVR2B and the complex of BMPR2 + BMPR1B.
BMP7 activates the complex of ACVR2A + ACVR1, the complex of ACVR1 + ACVR2B, the complex of BMPR2 + ACVR1, the complex of BMPR1A + ACVR2A, the complex of BMPR1A + ACVR2B, the complex of BMPR1A + BMPR2, the complex of BMPR1B + ACVR2A, the complex of BMPR1B + ACVR2B and the complex of BMPR2 + BMPR1B.
112950870 [BMP8] activates the complex of ACVR2A + ACVR1, the complex of ACVR1 + ACVR2B, the complex of BMPR2 + ACVR1, the complex of BMPR1A + ACVR2A, the complex of BMPR1A + ACVR2B, the complex of BMPR1A + BMPR2, the complex of BMPR1B + ACVR2A, the complex of BMPR1B + ACVR2B and the complex of BMPR2 + BMPR1B.
112951681 [XCL] activates XCR1.
IL10 activates the complex of IL10RB + IL10RA.
112948968 [IL17F] activates IL17RA.
IL17C activates IL17RE.
CD40LG activates CD40.
TNFSF4 activates TNFRSF4.
GDF9 is linked to the complex of ACVR1B + BMPR2 (relation type not given).
CCL28 activates CCR10.
CCL20 activates CCR6.
CX3CL1 activates 112948568 [CX3CR1].
112954217 [GH] activates GHR.
PRL/112956791 [PRL] activates PRLR.
THPO activates MPL.
112944645 [IL20] activates the complex of IL20RA + IL20RB and the complex of IL22RA1 + IL20RB.
IL22 activates the complex of IL10RB + IL22RA1.
IL16 activates CD4.
TNFSF13B activates TNFRSF17 and TNFRSF13C.
AMH is linked to the complex of ACVR1 + AMHR2 and the complex of BMPR1A + AMHR2 (relation type not given).
CSF3 activates CSF3R.
112955207 [IFNL2_3] activates the complex of IL10RB + IFNLR1.
IL34 activates CSF1R.
CSF1 activates CSF1R.

## Genes
NGF (112951503): beta-nerve growth factor isoform X1 [K02582]
NGFR (112949046): tumor necrosis factor receptor superfamily member 16 isoform X1 [K02583]
TNFRSF1A (112956891): tumor necrosis factor receptor superfamily member 1A [K03158]
CD40 (112949722): tumor necrosis factor receptor superfamily member 5 [K03160]
CD40LG (112944544): tumor necrosis factor ligand superfamily member 5 [K03161]
CCR4 (112943743): C-C chemokine receptor type 4 [K04179]
112943625: C-C chemokine receptor type 5 [K04180]
112943643: C-C chemokine receptor type 5 [K04180]
CCR6 (112951945): C-C chemokine receptor type 6 [K04181]
CCR7 (112949006): C-C chemokine receptor type 7 [K04182]
112951437: C-C chemokine receptor type 8-like [K04183]
112953955: C-C chemokine receptor type 8-like [K04183]
CCR9 (112943622): C-C chemokine receptor type 9 [K04184]
CCR10 (112951824): C-C chemokine receptor type 10 [K04185]
ACKR4 (112943614): atypical chemokine receptor 4 [K04186]
CXCR4 (112948630): C-X-C chemokine receptor type 4 [K04189]
CXCR5 (112948120): C-X-C chemokine receptor type 5 [K04190]
CXCR6 (112943610): C-X-C chemokine receptor type 6 [K04191]
112948568: CX3C chemokine receptor 1 [K04192]
XCR1 (112943644): XC chemokine receptor 1 [K04193]
ACKR3 (112956050): C-X-C chemokine receptor type 7 (atypical chemokine receptor 3) [K04304]
112954964: interleukin 1 receptor type I [K04386]
IL1R2 (112954962): interleukin 1 receptor type II [K04387]
TGFBR2 (112952606): TGF-beta receptor type-2 [K04388; EC 2.7.11.30]
112954963: TGF-beta receptor type-2-like [K04388; EC 2.7.11.30]
FASLG (112951177): tumor necrosis factor ligand superfamily member 6 [K04389]
FAS (112957695): tumor necrosis factor receptor superfamily member 6 isoform X1 [K04390]
IL1B (112950535): interleukin-1 beta [K04519]
BMP4 (112957780): bone morphogenetic protein 4 [K04662]
BMP5 (112943157): bone morphogenetic protein 5 isoform X1 [K04663]
GDF5 (112945683): growth/differentiation factor 5 isoform X1 [K04664]
AMH (112952698): muellerian-inhibiting factor [K04665]
112950158: nodal homolog 2-A-like [K04666]
INHBA (112943746): LOW QUALITY PROTEIN: inhibin beta A chain [K04667]
ACVR2A (112948612): activin receptor type-2A [K04670; EC 2.7.11.30]
BMPR2 (112956236): bone morphogenetic protein receptor type-2 [K04671; EC 2.7.11.30]
AMHR2 (112952282): anti-Muellerian hormone type-2 receptor [K04672; EC 2.7.11.30]
BMPR1A (112950486): bone morphogenetic protein receptor type-1A [K04673; EC 2.7.11.30]
TGFBR1 (112953156): TGF-beta receptor type-1 [K04674; EC 2.7.11.30]
ACVR1 (112946371): activin receptor type-1 [K04675; EC 2.7.11.30]
IFNG (112958855): interferon gamma [K04687]
TNFSF10 (112952453): tumor necrosis factor ligand superfamily member 10 isoform X1 [K04721]
TNFRSF10B (112949785): tumor necrosis factor receptor superfamily member 10B [K04722]
IL1RAP (112952527): interleukin-1 receptor accessory protein isoform X1 [K04723]
CSF2RB (112958414): cytokine receptor common subunit beta [K04738]
112951499: C-X-C chemokine receptor type 2 [K05050]
IL6R (112955205): interleukin 6 receptor [K05055]
IL11RA (112947799): interleukin 11 receptor alpha [K05056]
OSMR (112946848): oncostatin M receptor [K05057]
LIFR (112946123): leukemia inhibitory factor receptor [K05058]
CNTFR (112947441): ciliary neurotrophic factor receptor [K05059]
IL6ST (112945657): interleukin 6 signal transducer [K05060]
CSF3R (112950823): granulocyte colony-stimulating factor receptor [K05061]
LEPR (112945522): leptin receptor isoform X1 [K05062]
IL12RB1 (112943885): interleukin 12 receptor beta-1 [K05063]
IL12RB2 (112945538): interleukin 12 receptor beta-2 [K05064]
IL23R (112945537): interleukin 23 receptor [K05065]
112944018: granulocyte-macrophage colony-stimulating factor receptor subunit alpha-like [K05066]
IL5RA (112944095): interleukin 5 receptor alpha [K05067]
112958573: interleukin 2 receptor alpha [K05068]
IL2RB (112947763): interleukin 2 receptor beta [K05069]
IL2RG (112948661): interleukin 2 receptor gamma [K05070]
IL4R (112959972): interleukin 4 receptor [K05071]
IL7R (112945900): interleukin-7 receptor subunit alpha [K05072]
112959973: interleukin 9 receptor [K05073]
IL21R (112959772): interleukin 21 receptor [K05075]
IL13RA1 (112947087): interleukin 13 receptor alpha-1 [K05076]
IL13RA2 (112948657): interleukin 13 receptor alpha-2 [K05077]
CRLF2 (112944013): thymic stromal-derived lymphopoietin receptor [K05078]
GHR (112945961): growth hormone receptor [K05080]
PRLR (112946768): prolactin receptor [K05081]
MPL (112958893): thrombopoietin receptor [K05082]
CSF1R (112954270): macrophage colony-stimulating factor 1 receptor [K05090; EC 2.7.10.1]
IFNAR1 (112953617): interferon alpha/beta receptor 1 [K05130]
IFNAR2 (112953615): interferon alpha/beta receptor 2 isoform X1 [K05131]
IFNGR1 (112954920): interferon gamma receptor 1 [K05132]
IFNGR2 (112953613): interferon gamma receptor 2 [K05133]
IL10RA (112948085): interleukin 10 receptor alpha [K05134]
IL10RB (112953618): interleukin 10 receptor beta [K05135]
IL20RA (112954936): interleukin 20 receptor alpha [K05136]
IL20RB (112955609): interleukin 20 receptor beta [K05137]
IL22RA1 (112950880): interleukin 22 receptor alpha 1 [K05138]
IFNLR1 (112950879): interferon lambda receptor 1 [K05140]
TNFRSF1B (112959641): tumor necrosis factor receptor superfamily member 1B [K05141]
TNFRSF4 (112957368): tumor necrosis factor receptor superfamily member 4 [K05142]
TNFRSF8 (112959599): tumor necrosis factor receptor superfamily member 8 [K05145]
TNFRSF9 (112957445): tumor necrosis factor receptor superfamily member 9 [K05146]
TNFRSF11A (112943415): tumor necrosis factor receptor superfamily member 11A [K05147]
TNFRSF11B (112948506): tumor necrosis factor receptor superfamily member 11B [K05148]
TNFRSF13C (112946457): tumor necrosis factor receptor superfamily member 13C [K05151]
TNFRSF14 (112957336): tumor necrosis factor receptor superfamily member 14 isoform X1 [K05152]
TNFRSF17 (112950432): tumor necrosis factor receptor superfamily member 17 [K05153]
TNFRSF18 (112957440): tumor necrosis factor receptor superfamily member 18 [K05154]
TNFRSF19 (112956345): tumor necrosis factor receptor superfamily member 19 [K05155]
TNFRSF21 (112952081): tumor necrosis factor receptor superfamily member 21 [K05157]
TNFRSF25 (112957451): tumor necrosis factor receptor superfamily member 25 [K05160]
EDAR (112943339): tumor necrosis factor receptor superfamily member EDAR [K05162]
EDA2R (112960424): tumor necrosis factor receptor superfamily member 27 [K05163]
IL17RA (112958344): interleukin 17 receptor A [K05164]
IL17RE (112958702): interleukin 17 receptor E [K05168]
IL33R (112949466): interleukin 1 receptor-like 1 [K05171]
112954965: interleukin 1 receptor-like 2 [K05172]
IL18R1 (112949464): interleukin 18 receptor 1 [K05173]
IL18RAP (112949467): interleukin 18 receptor accessory protein [K05174]
IL6 (112942428): interleukin-6 [K05405]
IL12A (112952373): interleukin 12A [K05406]
112951392: interferon kappa-like [K05414]
112956287: interferon beta-like [K05414]
LIF (112947998): leukemia inhibitory factor [K05419]
CNTF (112948039): ciliary neurotrophic factor [K05420]
CLCF1 (112957823): cardiotrophin-like cytokine factor 1 [K05421]
CSF3 (112949021): granulocyte colony-stimulating factor [K05423]
112954032: interleukin 12B [K05425]
IL12B (112954426): interleukin 12B [K05425]
IL23A (112955621): interleukin 23 subunit alpha [K05426]
IL4 (112952713): interleukin 4 [K05430]
IL15 (112950162): interleukin 15 [K05433]
112954217: growth hormone [K05438]
PRL (112953904): prolactin [K05439]
112956791: prolactin [K05439]
IL10 (112944654): interleukin-10 [K05443]
IL22 (112958838): interleukin 22 [K05445]
CSF1 (112944601): macrophage colony-stimulating factor 1 [K05453]
TNFSF4 (112951188): tumor necrosis factor ligand superfamily member 4 [K05469]
TNFSF11 (112943361): tumor necrosis factor ligand superfamily member 11 [K05473]
TNFSF13B (112943423): tumor necrosis factor ligand superfamily member 13B [K05476]
TNFSF15 (112955930): tumor necrosis factor ligand superfamily member 15 [K05478]
EDA (112960401): ectodysplasin-A [K05480]
IL18 (112948749): interleukin-18 isoform X1 [K05482]
112948972: interleukin 17A [K05489]
IL17B (112954508): interleukin 17B [K05490]
IL17C (112949833): interleukin 17C [K05491]
IL17D (112943767): interleukin 17D [K05492]
112948968: interleukin 17F [K05494]
GDF1 (112946883): growth differentiation factor 1 [K05495]
BMP3 (112950105): bone morphogenetic protein 3 [K05496]
MSTN (112955324): growth differentiation factor 8 [K05497]
BMP15 (112947078): bone morphogenetic protein 15 [K05498]
INHA (112945988): inhibin, alpha [K05500]
GDF2 (112957188): growth differentiation factor 2 [K05503]
112951681: C motif chemokine [K05507]
CX3CL1 (112943269): C-X3-C motif chemokine 1 [K05508]
112947121: C-C motif chemokine 19 [K05512]
CCL28 (112944235): C-C motif chemokine 28 [K05513]
112945405: C-C motif chemokine 1 [K05514]
CD4 (112960135): T-cell surface glycoprotein CD4 [K06454]
THPO (112952389): thrombopoietin [K06854]
112950070: interleukin 8 [K10030]
112950072: interleukin 8 [K10030]
112950088: interleukin 8 [K10030]
CXCL12 (112957978): C-X-C motif chemokine 12 [K10031]
112950270: interleukin-8-like [K10032]
CXCL14 (112954517): C-X-C motif chemokine 14 [K10033]
112956740: C-C motif chemokine 5-like [K12499]
112956739: LOW QUALITY PROTEIN: C-C motif chemokine 4 homolog [K12964]
112956741: C-C motif chemokine 3-like [K12964]
TGFB2 (112955150): transforming growth factor beta-2 [K13376]
TGFB3 (112958062): transforming growth factor beta-3 [K13377]
ACVR1B (112950321): activin receptor type-1B [K13567; EC 2.7.11.30]
ACVR1C (112946356): activin receptor type-1C [K13568; EC 2.7.11.30]
BMPR1B (112949366): bone morphogenetic protein receptor type-1B [K13578; EC 2.7.11.30]
ACVRL1 (112950307): serine/threonine-protein kinase receptor R3 [K13594; EC 2.7.11.30]
ACVR2B (112958098): activin receptor type-2B [K13596; EC 2.7.11.30]
CCL20 (112947934): C-C motif chemokine 20 [K14625]
112947131: C-C motif chemokine 21 [K16062]
BMP6 (112952011): bone morphogenetic protein 6 [K16620]
BMP7 (112949591): bone morphogenetic protein 7 [K16621]
112950870: bone morphogenetic protein 8A-like [K16622]
GDF6 (112956487): growth/differentiation factor 6 [K20012]
GDF7 (112952092): growth/differentiation factor 7 [K20013]
112943292: C-C motif chemokine 17 [K21083]
112943958: bone morphogenetic protein 2-like [K21283]
112958058: bone morphogenetic protein 7-like [K21283]
BMP2 (112958934): bone morphogenetic protein 2 [K21283]
IL16 (112949984): interleukin 16 [K22628]
IL31RA (112945681): interleukin 31 receptor subunit alpha [K22630]
IL34 (112943253): interleukin 34 [K22633]
112944645: interleukin 20 [K22667]
112955207: interferon lambda 2/3 [K22669]
BMP10 (112950821): bone morphogenetic protein 10 [K22670]
GDF9 (112953078): growth differentiation factor 9 [K22673]
GDF10 (112956951): growth differentiation factor 10 [K22674]
GDF11 (112954235): growth differentiation factor 11 [K22679]
INHBB (112951682): inhibin beta B chain [K22687]
112952252: inhibin beta C chain-like [K22688]
112952276: inhibin beta C chain-like [K22689]
RELL1 (112945826): RELT-like protein [K26541]
RELL2 (112951736): RELT-like protein [K26541]
